# Glycosylphosphatidylinositol (GPI)-anchor biosynthesis - Cavenderia fasciculata (cellular slime mold)
KEGG pathway dfa00563
Organism: Cavenderia fasciculata (cellular slime mold) (Eukaryotes > Protists > Amoebozoa > Dictyostelia)
Projected from a reference pathway through KEGG orthologs, so not all of it need apply to this organism.
Class: Metabolism > Glycan biosynthesis and metabolism

[Reactions]
1-Phosphatidyl-D-myo-inositol => (GlcNAc)1 (Ino-P)1. UDP-N-acetyl-D-glucosamine + 1-Phosphatidyl-D-myo-inositol <=> UDP + G00143 (R05916, EC 2.4.1.198). Catalysed by phosphatidylinositol N-acetylglucosaminyltransferase subunit A: pigA (DFA_02562); phosphatidylinositol N-acetylglucosaminyltransferase subunit H: pigH (DFA_09044); phosphatidylinositol N-acetylglucosaminyltransferase subunit Q: pigQ (DFA_05255).
(GlcNAc)1 (Ino-P)1 => (GlcN)1 (Ino-P)1. G00143 + H2O <=> G00144 + Acetate (R05917, EC 3.5.1.89). Catalysed by N-acetylglucosaminylphosphatidylinositol deacetylase: pigL (DFA_12225).
(GlcN)1 (Ino-P)1 => (GlcN)1 (Ino(acyl)-P)1. G00144 + Palmitoyl-CoA <=> G00145 + CoA (R05918, EC 2.3.-.-). Catalysed by glucosaminylphosphatidylinositol acyltransferase: pigW (DFA_04430).
(GlcN)1 (Ino(acyl)-P)1 => (GlcN)1 (Ino(acyl)-P)1 (Man)1. Dolichyl phosphate D-mannose + G00145 <=> Dolichyl phosphate + G00146 (R05919, EC 2.4.1.-). Catalysed by GPI mannosyltransferase 1 subunit M: pigM (DFA_11955).
(GlcN)1 (Ino(acyl)-P)1 (Man)2 <=> (GlcN)1 (Ino(acyl)-P)1 (Man)2 (EtN)1 (P)1. G13128 + Phosphatidylethanolamine <=> G00148 + 1,2-Diacyl-sn-glycerol (R12351, EC 2.7.-.-). Catalysed by GPI ethanolamine phosphate transferase 1: pigN (DFA_02699).
(GlcN)1 (Ino(acyl)-P)1 (Man)2 (EtN)1 (P)1 => (GlcN)1 (Ino(acyl)-P)1 (Man)3 (EtN)1 (P)1. Dolichyl phosphate D-mannose + G00148 <=> Dolichyl phosphate + G00149 (R05922, EC 2.4.1.-). Catalysed by GPI mannosyltransferase 3: pigB (DFA_05361).
(GlcN)1 (Ino(acyl)-P)1 (Man)3 (EtN)1 (P)1 => (GlcN)1 (Ino(acyl)-P)1 (Man)3 (EtN)2 (P)2. Phosphatidylethanolamine + G00149 <=> 1,2-Diacyl-sn-glycerol + G13044 (R08107, EC 2.7.-.-). Catalysed by GPI ethanolamine phosphate transferase 3 subunit O: DFA_08482, pigO (DFA_04143), DFA_08221.
(GlcN)1 (Ino(acyl)-P)1 (Man)3 (EtN)2 (P)2 => (GlcN)1 (Ino(acyl)-P)1 (Man)3 (EtN)3 (P)3. Phosphatidylethanolamine + G13044 <=> 1,2-Diacyl-sn-glycerol + G13152 (R12702, EC 2.7.-.-). Catalysed by ethanolamine phosphate transferase 2 subunit G: DFA_11532.
C22970 => C22971. C22970 + H2O <=> C22971 + Hexadecanoic acid (R13398, EC 3.-.-.-). Catalysed by GPI inositol-deacylase: DFA_03640.
(GlcN)1 (Ino-P)1 => 6-(alpha-D-glucosaminyl)-1D-myo-inositol. G00144 + H2O <=> 6-(alpha-D-glucosaminyl)-1D-myo-inositol + Phosphatidate (R06623, EC 3.1.4.50). Catalysed by glycosylphosphatidylinositol phospholipase D: pldG (DFA_04808).
Dolichyl phosphate D-mannose + (GlcN)1 (Ino(acyl)-P)1 (Man)3 (EtN)1 (P)1 => (GlcN)1 (Ino(acyl)-P)1 (Man)4 (EtN)1 (P)1. Dolichyl phosphate D-mannose + G00149 <=> Dolichyl phosphate + G00140 (R07129, EC 2.4.1.-). Catalysed by GPI mannosyltransferase 4: smp3 (DFA_09105).
(GlcN)1 (Ino(acyl)-P)1 (Man)4 (EtN)1 (P)1 + Phosphatidylethanolamine => (GlcN)1 (Ino(acyl)-P)1 (Man)4 (EtN)2 (P)2. Phosphatidylethanolamine + G00140 <=> 1,2-Diacyl-sn-glycerol + G00141 (R05923, EC 2.7.-.-). Catalysed by GPI ethanolamine phosphate transferase 3 subunit O: DFA_08482, pigO, DFA_08221.
(GlcN)1 (Ino(acyl)-P)1 (Man)4 (EtN)2 (P)2 + Phosphatidylethanolamine => (GlcN)1 (Ino(acyl)-P)1 (Man)4 (EtN)3 (P)3. Phosphatidylethanolamine + G00141 <=> 1,2-Diacyl-sn-glycerol + G00151 (R05924, EC 2.7.-.-). Catalysed by ethanolamine phosphate transferase 2 subunit G: DFA_11532.
C22972 => Hexadecanoic acid + C22966. C22972 + H2O <=> C22966 + Hexadecanoic acid (R12687, EC 3.-.-.-). Catalysed by GPI inositol-deacylase: DFA_03640.

[Other genes on the map]
DFA_02450: hypothetical protein [K05289]
pigK (DFA_03349): phosphatidylinositol glycan [K05290]
pigS (DFA_08939): phosphatidylinositol glycan [K05291]
pigT (DFA_03194): hypothetical protein [K05292]
DFA_01193: GPI transamidase subunit PIG-U family protein [K05293]
